Organism: Algoriphagus boseongensis. Proteins placed by automatic annotation (unreviewed entries).

Sub-pathway: L-tryptophan from chorismate
Step 2 of 5: anthranilate phosphoribosyltransferase (EC 2.4.2.18). Genes: trpD (DFQ04_3128, A0A4R6T401)
  N-(5-phospho-beta-D-ribosyl)anthranilate + diphosphate = 5-phospho-alpha-D-ribose 1-diphosphate + anthranilate [RHEA:11768]
Step 3 of 5: phosphoribosylanthranilate isomerase (EC 5.3.1.24). Genes: trpF (DFQ04_3130, A0A4R6T3F9)
  N-(5-phospho-beta-D-ribosyl)anthranilate = 1-(2-carboxyphenylamino)-1-deoxy-D-ribulose 5-phosphate [RHEA:21540]
Step 4 of 5: indole-3-glycerol-phosphate synthase (EC 4.1.1.48). Genes: trpC (DFQ04_3129, A0A4R6T2J9)
  1-(2-carboxyphenylamino)-1-deoxy-D-ribulose 5-phosphate + H(+) = (1S,2R)-1-C-(indol-3-yl)glycerol 3-phosphate + CO2 + H2O [RHEA:23476]
Step 5 of 5: tryptophan synthase (EC 4.2.1.20). Genes: trpA (DFQ04_3132, A0A4R6T4I1), trpB (DFQ04_3131, A0A4R6T5I6)
  (1S,2R)-1-C-(indol-3-yl)glycerol 3-phosphate + L-serine = D-glyceraldehyde 3-phosphate + L-tryptophan + H2O [RHEA:10532]

Not placed at a step:
Other members. Genes: DFQ04_0587 (A0A4R6T965)

Pathway: L-tryptophan biosynthesis (amino-acid biosynthesis) in Algoriphagus boseongensis.
